Transport, Outer Membrane Porin in Hymenobacter gelipurpurascens DSM 11116
Subsystem of EMBL GEMs Hymenobacter gelipurpurascens DSM 11116, a genome-scale metabolic model of Hymenobacter gelipurpurascens DSM 11116. It holds 83 reactions and 4 genes.
The model file names no subsystems; reactions are grouped by the subsystem or pathway that their identifiers have in BiGG, VMH, KEGG or MetaCyc, so a group may be only a fragment of its pathway.

reaction | equation | compartment | EC | gene rule | PMID
LalaDgluMdap (tripeptide) transport via diffusion (extracellular to periplasm) | L-alanine-D-glutamate-meso-2,6-diaminoheptanedioate [extracellular space] <-> L-alanine-D-glutamate-meso-2,6-diaminoheptanedioate [periplasm] | several | - | - | -
4-hydroxy-benzyl alcohol transport via diffusion (extracellular to periplasm) | 4-Hydroxy-benzyl alcohol [extracellular space] <-> 4-Hydroxy-benzyl alcohol [periplasm] | several | - | WP_088841487.1 or WP_088844135.1 | -
5-Dehydro-D-gluconate transport via diffusion (extracellular to periplasm) | 5-Dehydro-D-gluconate [extracellular space] <-> 5-Dehydro-D-gluconate [periplasm] | several | - | - | -
Acetate transport via diffusion (extracellular to periplasm) | Acetate [extracellular space] <-> Acetate [periplasm] | several | - | WP_088841487.1 or WP_088844135.1 | -
Alpha-ketoglutarate transport via diffusion (extracellular to periplasm) | 2-Oxoglutarate [extracellular space] <-> 2-Oxoglutarate [periplasm] | several | - | - | -
D-alanyl-D-alanine (DalaDala) transport via diffusion (extracellular to periplasm) | D-Alanyl-D-alanine [extracellular space] <-> D-Alanyl-D-alanine [periplasm] | several | - | - | -
GlcNAc-anhMurNAc transport via diffusion (extracellular to periplasm) | N-Acetyl-D-glucosamine(anhydrous)N-Acetylmuramic acid [extracellular space] <-> N-Acetyl-D-glucosamine(anhydrous)N-Acetylmuramic acid [periplasm] | several | - | - | -
L-asparagine transport via diffusion (extracellular to periplasm) | L-Asparagine [extracellular space] <-> L-Asparagine [periplasm] | several | - | - | -
Butanesulfonate transport via diffusion (extracellular to periplasm) | Butanesulfonate [extracellular space] <-> Butanesulfonate [periplasm] | several | - | WP_088841487.1 or WP_088844135.1 | -
Butyrate transport via diffusion (extracellular to periplasm) | Butyrate (n-C4:0) [extracellular space] <-> Butyrate (n-C4:0) [periplasm] | several | - | WP_088841487.1 or WP_088844135.1 | -
Calcium (Ca+2) transport via diffusion (extracellular to periplasm) | Calcium [extracellular space] <-> Calcium [periplasm] | several | 3.6.3.8 | WP_088841487.1 or WP_088844135.1 | -
Cadmium (Cd+2) transport via diffusion (extracellular to periplasm) | Cadmium [extracellular space] <-> Cadmium [periplasm] | several | - | WP_088841487.1 or WP_088844135.1 | -
Citrate transport via diffusion (extracellular to periplasm) | Citrate [extracellular space] <-> Citrate [periplasm] | several | - | - | -
Cellobiose transport transport via diffusion extracellular to periplasm | Cellobiose [extracellular space] <-> Cellobiose [periplasm] | several | - | WP_088841406.1 | -
Cellobiose transport via permease | Cellobiose [periplasm] -> Cellobiose [cytosol] | several | - | - | -
Chloride (Cl-1) transport via diffusion (extracellular to periplasm) | Chloride [extracellular space] <-> Chloride [periplasm] | several | - | WP_088841487.1 or WP_088844135.1 | -
CO2 transport via diffusion (extracellular to periplasm) | CO2 [extracellular space] <-> CO2 [periplasm] | several | - | WP_088841487.1 or WP_088844135.1 | -
Cobalt (Co+2) transport via diffusion (extracellular to periplasm) | Co2+ [extracellular space] <-> Co2+ [periplasm] | several | - | WP_088841487.1 or WP_088844135.1 | -
Copper (Cu+2) transport via diffusion (extracellular to periplasm) | Cu2+ [extracellular space] <-> Cu2+ [periplasm] | several | - | WP_088841487.1 or WP_088844135.1 | -
L-cysteine transport via diffusion (extracellular to periplasm) | L-Cysteine [extracellular space] <-> L-Cysteine [periplasm] | several | - | - | -
D-Alanine transport via diffusion (extracellular to periplasm) | D-Alanine [extracellular space] <-> D-Alanine [periplasm] | several | - | - | -
D-arabinose transport via diffusion (extracellular to periplasm) | D Arabinose [extracellular space] <-> D Arabinose [periplasm] | several | - | WP_088841406.1 | -
Decanoate transport via diffusion (extracellular to periplasm) | Decanoate (n-C10:0) [extracellular space] <-> Decanoate (n-C10:0) [periplasm] | several | - | - | -
Deoxyguanosine transport via diffusion (extracellular to periplasm) | Deoxyguanosine [extracellular space] <-> Deoxyguanosine [periplasm] | several | - | - | -
Deoxyinosine transport via diffusion (extracellular to periplasm) | Deoxyinosine [extracellular space] <-> Deoxyinosine [periplasm] | several | - | - | -
Ethanesulfonate transport via diffusion (extracellular to periplasm) | Ethanesulfonate [extracellular space] <-> Ethanesulfonate [periplasm] | several | - | WP_088841487.1 or WP_088844135.1 | -
Ethanol transport via diffusion (extracellular to periplasm) | Ethanol [extracellular space] <-> Ethanol [periplasm] | several | - | WP_088841487.1 or WP_088844135.1 | -
Iron (II) transport via diffusion (extracellular to periplasm) | Fe2+ [extracellular space] <-> Fe2+ [periplasm] | several | - | WP_088841487.1 or WP_088844135.1 | -
Iron (III) transport via diffusion (extracellular to periplasm) | Fe3+ [extracellular space] <-> Fe3+ [periplasm] | several | - | WP_088841487.1 or WP_088844135.1 | -
Formate transport via diffusion (extracellular to periplasm) | Formate [extracellular space] <-> Formate [periplasm] | several | - | WP_088841487.1 or WP_088844135.1 | -
D-fructose transport via diffusion (extracellular to periplasm) | D-Fructose [extracellular space] <-> D-Fructose [periplasm] | several | - | - | -
L-fucose transport via diffusion (extracellular to periplasm) | L-Fucose [extracellular space] <-> L-Fucose [periplasm] | several | - | - | -
Glycero-3-phosphoethanolamine transport via diffusion (extracellular to periplasm) | Sn-Glycero-3-phosphoethanolamine [extracellular space] <-> Sn-Glycero-3-phosphoethanolamine [periplasm] | several | - | - | -
Glycerophoglycerol transport via diffusion (extracellular to periplasm) | Glycerophosphoglycerol [extracellular space] <-> Glycerophosphoglycerol [periplasm] | several | - | - | -
D-galactose transport via diffusion (extracellular to periplasm) | D-Galactose [extracellular space] <-> D-Galactose [periplasm] | several | - | - | -
D-galacturonate transport via diffusion (extracellular to periplasm) | D-Galacturonate [extracellular space] <-> D-Galacturonate [periplasm] | several | - | WP_088841487.1 or WP_088844135.1 | -
Glucose transport via diffusion (extracellular to periplasm) | D-Glucose [extracellular space] <-> D-Glucose [periplasm] | several | - | - | -
D-glucuronat transport via diffusion (extracellular to periplasm) | D-Glucuronate [extracellular space] <-> D-Glucuronate [periplasm] | several | - | WP_088841487.1 or WP_088844135.1 | -
L-glutamine transport via diffusion (extracellular to periplasm) | L-Glutamine [extracellular space] <-> L-Glutamine [periplasm] | several | - | - | -
Glycerol transport via diffusion (extracellular to periplasm) | Glycerol [extracellular space] <-> Glycerol [periplasm] | several | - | WP_088841487.1 or WP_088844135.1 | -
Guanosine transport via diffusion (extracellular to periplasm) | Guanosine [extracellular space] <-> Guanosine [periplasm] | several | - | - | -
Glutathione transport via diffusion (extracellular to periplasm) | Reduced glutathione [extracellular space] <-> Reduced glutathione [periplasm] | several | - | - | -
H2O transport via diffusion (extracellular to periplasm) | H2O [extracellular space] <-> H2O [periplasm] | several | - | WP_088841487.1 or WP_088844135.1 or WP_088845050.1 (can also be spontaneous) | -
H2s transport via diffusion (extracellular to periplasm) | Hydrogen sulfide [extracellular space] <-> Hydrogen sulfide [periplasm] | several | - | - | -
Hydrogen transport via diffusion (extracellular to periplasm) | H2 [extracellular space] <-> H2 [periplasm] | several | - | WP_088841487.1 or WP_088844135.1 | -
Proton transport via diffusion (extracellular to periplasm) | H+ [extracellular space] <-> H+ [periplasm] | several | - | WP_088841487.1 or WP_088844135.1 | -
Hexanoate transport via diffusion (extracellular to periplasm) | Hexanoate (n-C6:0) [extracellular space] <-> Hexanoate (n-C6:0) [periplasm] | several | - | - | -
Hypoxanthine transport via diffusion (extracellular to periplasm) | Hypoxanthine [extracellular space] <-> Hypoxanthine [periplasm] | several | - | WP_088841487.1 or WP_088844135.1 | -
Citrate transport via diffusion extracellular to periplasm | Isocitrate [extracellular space] <-> Isocitrate [periplasm] | several | - | - | -
L-idonate transport via diffusion (extracellular to periplasm) | L-Idonate [extracellular space] <-> L-Idonate [periplasm] | several | - | - | -
L-isoleucine transport via diffusion (extracellular to periplasm) | L-Isoleucine [extracellular space] <-> L-Isoleucine [periplasm] | several | - | WP_088841487.1 or WP_088844135.1 | -
Inositol transport via diffusion (extracellular to periplasm) | Myo-Inositol [extracellular space] <-> Myo-Inositol [periplasm] | several | - | - | -
Isethionate transport via diffusion (extracellular to periplasm) | Isethionic acid [extracellular space] <-> Isethionic acid [periplasm] | several | - | WP_088841487.1 or WP_088844135.1 | -
Potassium transport via diffusion (extracellular to periplasm) | Potassium [extracellular space] <-> Potassium [periplasm] | several | - | WP_088841487.1 or WP_088844135.1 | -
Lactose transport via diffusion (extracellular to periplasm) | Lactose [extracellular space] <-> Lactose [periplasm] | several | - | - | -
L-leucine transport via diffusion (extracellular to periplasm) | L-Leucine [extracellular space] <-> L-Leucine [periplasm] | several | - | WP_088841487.1 or WP_088844135.1 | -
Melibiose transport via diffusion (extracellular to periplasm) | Melibiose [extracellular space] <-> Melibiose [periplasm] | several | - | - | -
Methanol transport via diffusion (extracellular to periplasm) | Methanol [extracellular space] <-> Methanol [periplasm] | several | - | WP_088841487.1 or WP_088844135.1 | -
Magnesium (Mg+2) transport via diffusion (extracellular to periplasm) | Magnesium [extracellular space] <-> Magnesium [periplasm] | several | - | WP_088841487.1 or WP_088844135.1 | -
Manganese (Mn+2) transport via diffusion (extracellular to periplasm) | Mn2+ [extracellular space] <-> Mn2+ [periplasm] | several | - | WP_088841487.1 or WP_088844135.1 | -
Methanesulfonate transport via diffusion (extracellular to periplasm) | Methanesulfonate [extracellular space] <-> Methanesulfonate [periplasm] | several | - | WP_088841487.1 or WP_088844135.1 | -
Sodium transport via diffusion (extracellular to periplasm) | Sodium [extracellular space] <-> Sodium [periplasm] | several | - | WP_088841487.1 or WP_088844135.1 | -
Ammonia transport via diffusion (extracellular to periplasm) | Ammonium [extracellular space] <-> Ammonium [periplasm] | several | - | WP_088841487.1 or WP_088844135.1 (can also be spontaneous) | -
Nickel transport via diffusion (extracellular to periplasm) | Nickel [extracellular space] <-> Nickel [periplasm] | several | - | WP_088841487.1 or WP_088844135.1 | -
NMN transport via diffusion (extracellular to periplasm) | NMN [extracellular space] <-> NMN [periplasm] | several | - | - | -
Nitrite transport via diffusion (extracellular to periplasm) | Nitrite [extracellular space] <-> Nitrite [periplasm] | several | - | WP_088841487.1 or WP_088844135.1 | -
Nitrate transport via diffusion (extracellular to periplasm) | Nitrate [extracellular space] <-> Nitrate [periplasm] | several | - | WP_088841487.1 or WP_088844135.1 | -
Octanoate transport via diffusion (extracellular to periplasm) | Octanoate (n-C8:0) [extracellular space] <-> Octanoate (n-C8:0) [periplasm] | several | - | - | -
Phosphate transport via diffusion (extracellular to periplasm) | Phosphate [extracellular space] <-> Phosphate [periplasm] | several | - | WP_088841487.1 or WP_088844135.1 | -
Propionate transport via diffusion | Propionate (n-C3:0) [extracellular space] <-> Propionate (n-C3:0) [periplasm] | several | - | WP_088841487.1 or WP_088844135.1 | -
Pyruvate transport via diffusion (extracellular to periplasm) | Pyruvate [extracellular space] <-> Pyruvate [periplasm] | several | - | WP_088841487.1 or WP_088844135.1 | -
Raffinose transport transport via diffusion extracellular to periplasm | Raffinose [extracellular space] <-> Raffinose [periplasm] | several | - | WP_088841406.1 | -
Shikimate transport via diffusion (extracellular to periplasm) | Shikimate [extracellular space] <-> Shikimate [periplasm] | several | - | - | -
Sulfite transport via diffusion (extracellular to periplasm) | Sulfite [extracellular space] <-> Sulfite [periplasm] | several | - | WP_088841487.1 or WP_088844135.1 | -
Sulfate transport via diffusion (extracellular to periplasm) | Sulfate [extracellular space] <-> Sulfate [periplasm] | several | - | WP_088841487.1 or WP_088844135.1 | -
Sulfoaceate transport via diffusion (extracellular to periplasm) | Sulfoacetate [extracellular space] <-> Sulfoacetate [periplasm] | several | - | WP_088841487.1 or WP_088844135.1 | -
Taurine transport via diffusion (extracellular to periplasm) | Taurine [extracellular space] <-> Taurine [periplasm] | several | - | WP_088841487.1 or WP_088844135.1 | -
Trehalose transport via diffusion (extracellular to periplasm) | Trehalose [extracellular space] <-> Trehalose [periplasm] | several | - | - | -
Thiosulfate transport via diffusion (extracellular to periplasm) | Thiosulfate [extracellular space] <-> Thiosulfate [periplasm] | several | - | WP_088841487.1 or WP_088844135.1 | -
L-valine transport via diffusion (extracellular to periplasm) | L-Valine [extracellular space] <-> L-Valine [periplasm] | several | - | WP_088841487.1 or WP_088844135.1 | -
D-xylose transport via diffusion (extracellular to periplasm) | D-Xylose [extracellular space] <-> D-Xylose [periplasm] | several | - | - | -
L-xylulose transport via diffusion (extracellular to periplasm) | L-Xylulose [extracellular space] <-> L-Xylulose [periplasm] | several | - | - | -
Zinc (Zn+2) transport via diffusion (extracellular to periplasm) | Zinc [extracellular space] <-> Zinc [periplasm] | several | - | WP_088841487.1 or WP_088844135.1 | -